A KEGG organism pathway
Organism: Gemmatimonas aurantiaca (Prokaryotes > Bacteria > Gemmatimonadota > Gemmatimonas)
The steps and any description are KEGG's general ones. This genome's genes are matched to them by orthology.

Reaction sequence 1:
Step 1: Phosphatidate => CDP-diacylglycerol. CTP + Phosphatidate <=> Diphosphate + CDP-diacylglycerol (R01799, EC 2.7.7.41). Catalysed by phosphatidate cytidylyltransferase: cdsA (GAU_1771).
Step 2: CDP-diacylglycerol => Phosphatidylserine. CDP-diacylglycerol + L-Serine <=> CMP + Phosphatidylserine (R01800, EC 2.7.8.8). Catalysed by CDP-diacylglycerol---serine O-phosphatidyltransferase: pssA (GAU_1734).
Step 3: Phosphatidylserine => Phosphatidylethanolamine. Phosphatidylserine <=> Phosphatidylethanolamine + CO2 (R02055, EC 4.1.1.65). Catalysed by phosphatidylserine decarboxylase: psd (GAU_1733).

Further reactions:
  sn-Glycero-3-phosphocholine => sn-Glycerol 3-phosphate + Choline. sn-Glycero-3-phosphocholine + H2O <=> Choline + sn-Glycerol 3-phosphate (R01030, EC 3.1.4.46). Catalysed by glycerophosphoryl diester phosphodiesterase: GAU_1696, GAU_3749, GAU_1919.
  sn-Glycerol 3-phosphate <=> Glycerone phosphate. sn-Glycerol 3-phosphate + NAD+ <=> Glycerone phosphate + NADH + H+ (R00842, EC 1.1.1.94). Catalysed by glycerol-3-phosphate dehydrogenase (NAD(P)+): gpsA (GAU_1603).
  1-Acyl-sn-glycerol 3-phosphate => Phosphatidate. Phosphatidate + CoA <=> 1-Acyl-sn-glycerol 3-phosphate + Acyl-CoA (R02241, EC 2.3.1.51). Catalysed by 1-acyl-sn-glycerol-3-phosphate acyltransferase: GAU_1300, GAU_0374.
  sn-Glycerol 3-phosphate <=> Glycerone phosphate. sn-Glycerol 3-phosphate + NADP+ <=> Glycerone phosphate + NADPH + H+ (R00844, EC 1.1.1.94). Catalysed by glycerol-3-phosphate dehydrogenase (NAD(P)+): gpsA.
  sn-Glycerol 3-phosphate <=> Glycerone phosphate. sn-Glycerol 3-phosphate + FAD <=> Glycerone phosphate + FADH2 (R00848, EC 1.1.5.3). Catalysed by glycerol-3-phosphate dehydrogenase: GAU_2858.
  sn-Glycerol 3-phosphate => 1-Acyl-sn-glycerol 3-phosphate. sn-Glycerol 3-phosphate + Acyl-CoA <=> 1-Acyl-sn-glycerol 3-phosphate + CoA (R00851, EC 2.3.1.15). Catalysed by glycerol-3-phosphate O-acyltransferase / dihydroxyacetone phosphate acyltransferase: GAU_0013.
  sn-Glycerol 3-phosphate => 1-Acyl-sn-glycerol 3-phosphate. Acyl phosphate + sn-Glycerol 3-phosphate <=> 1-Acyl-sn-glycerol 3-phosphate + Orthophosphate (R12241, EC 2.3.1.275). Catalysed by acyl phosphate:glycerol-3-phosphate acyltransferase: GAU_1602.
  sn-Glycero-3-phosphoethanolamine => Ethanolamine + sn-Glycerol 3-phosphate. sn-Glycero-3-phosphoethanolamine + H2O <=> Ethanolamine + sn-Glycerol 3-phosphate (R01470, EC 3.1.4.46). Catalysed by glycerophosphoryl diester phosphodiesterase: GAU_1696, GAU_3749, GAU_1919.
  CDP-diacylglycerol => Phosphatidylglycerophosphate. CDP-diacylglycerol + sn-Glycerol 3-phosphate <=> CMP + Phosphatidylglycerophosphate (R01801, EC 2.7.8.5). Catalysed by CDP-diacylglycerol---glycerol-3-phosphate 3-phosphatidyltransferase: pgsA (GAU_1117), GAU_2605.
  Phosphatidylglycerol => Cardiolipin. 2 Phosphatidylglycerol <=> Cardiolipin + Glycerol (R07390, EC 2.7.8.-). Catalysed by cardiolipin synthase A/B: cls (GAU_3858).

This pathway is Glycerophospholipid metabolism - Gemmatimonas aurantiaca.
KEGG pathway gau00564
Class: Metabolism > Lipid metabolism

Modules complete in this genome:
  Phosphatidylethanolamine (PE) biosynthesis, PA => PS => PE (M00093)
